A KEGG organism pathway
Organism: Dysosmobacter welbionis (Prokaryotes > Bacteria > Clostridia > Dysosmobacter)
Genes are placed on KEGG's reference pathway by orthology. The organism may not use every step.

[Reactions]
Phosphonoacetaldehyde => Acetaldehyde. Phosphonoacetaldehyde + H2O <=> Acetaldehyde + Orthophosphate (R00747, EC 3.11.1.1). Catalysed by phosphonoacetaldehyde hydrolase: EIO64_11395.
2-Aminoethylphosphonate => Phosphonoacetaldehyde. 2-Aminoethylphosphonate + Pyruvate <=> Phosphonoacetaldehyde + L-Alanine (R04152, EC 2.6.1.37). Catalysed by 2-aminoethylphosphonate-pyruvate transaminase: EIO64_11390.

The pathway described above: Phosphonate and phosphinate metabolism - Dysosmobacter welbionis
KEGG pathway obj00440
Class: Metabolism > Metabolism of other amino acids
